A KEGG organism pathway
Organism: Pseudomonas sediminis (Prokaryotes > Bacteria > other Gammaproteobacteria > Pseudomonas)
Genes are placed on KEGG's reference pathway by orthology. The organism may not use every step.

[Reaction sequence 1 (genes listed for only part of it)]
(1) D-Glucose 1-phosphate => ADP-glucose. Reaction R00948. No gene is listed for this step.
(2) ADP-glucose => Amylose. ADP-glucose + Amylose <=> ADP + Amylose (R02421, EC 2.4.1.21). Catalysed by starch synthase: glgA (HNQ25_12865).
(3) Amylose <=> Starch (R02110, EC 2.4.1.18). Catalysed by 1,4-alpha-glucan branching enzyme: glgB (HNQ25_12785).
(4) Starch => Maltodextrin. Starch + n H2O <=> (n+1) Maltodextrin (R11261, EC 3.2.1.68). Catalysed by isoamylase: glgX (HNQ25_12840).
(5) Maltodextrin <=> 1-alpha-D-[(1->4)-alpha-D-Glucosyl](n-1)-alpha-D-glucopyranoside (R01824, EC 5.4.99.15). Catalysed by (1->4)-alpha-D-glucan 1-alpha-D-glucosylmutase: HNQ25_12850.
(6) 1-alpha-D-[(1->4)-alpha-D-Glucosyl](n-1)-alpha-D-glucopyranoside => alpha,alpha-Trehalose. 1-alpha-D-[(1->4)-alpha-D-Glucosyl](n-1)-alpha-D-glucopyranoside + H2O <=> alpha,alpha-Trehalose + Maltodextrin (R11256, EC 3.2.1.141). Catalysed by maltooligosyltrehalose trehalohydrolase: treZ (HNQ25_12860).

[Reaction sequence 2]
(1) Starch => D-Glucose 1-phosphate. Starch + Orthophosphate <=> Amylose + D-Glucose 1-phosphate (R02111, EC 2.4.1.1). Catalysed by glycogen phosphorylase: HNQ25_12810; 4-alpha-glucanotransferase: malQ (HNQ25_12855).
(2) D-Glucose 1-phosphate <=> D-Glucose 6-phosphate (R08639, EC 5.4.2.2). Catalysed by phosphomannomutase / phosphoglucomutase: HNQ25_02735.

[Further reactions]
  D-Glucose 1-phosphate => UDP-glucose. UTP + D-Glucose 1-phosphate <=> Diphosphate + UDP-glucose (R00289, EC 2.7.7.9). Catalysed by UTP--glucose-1-phosphate uridylyltransferase: galU (HNQ25_12690), galU (HNQ25_12715).
  D-Glucose 1-phosphate => CDP-glucose. CTP + D-Glucose 1-phosphate <=> Diphosphate + CDP-glucose (R00956, EC 2.7.7.33). Catalysed by glucose-1-phosphate cytidylyltransferase: rfbF (HNQ25_10415).
  D-Glucose => D-Glucose 6-phosphate. ATP + D-Glucose <=> ADP + D-Glucose 6-phosphate (R00299, EC 2.7.1.2). Catalysed by glucokinase: HNQ25_09220.
  D-Glucose 6-phosphate <=> D-Fructose 6-phosphate (R00771, EC 5.3.1.9). Catalysed by glucose-6-phosphate isomerase: pgi (HNQ25_02215), pgi (HNQ25_06735).
  alpha-Maltose 1-phosphate => Amylose. alpha-Maltose 1-phosphate + Amylose(n) <=> Orthophosphate + Amylose(n+2) (R09994, EC 2.4.99.16). Catalysed by starch synthase (maltosyl-transferring): HNQ25_12775.
  Cellobiose => D-Glucose. Cellobiose + H2O <=> 2 D-Glucose (R00306, EC 3.2.1.21). Catalysed by beta-glucosidase: bglX (HNQ25_08450).
  Cellodextrin => Cellobiose + D-Glucose. Cellodextrin + (n-2) H2O <=> (n-2) D-Glucose + Cellobiose (R02887, EC 3.2.1.21). Catalysed by beta-glucosidase: bglX.
  Starch <=> Dextrin + Maltose (R02112, EC 3.2.1.1). Catalysed by maltose alpha-D-glucosyltransferase / alpha-amylase: treS (HNQ25_12780).
  Maltose <=> alpha,alpha-Trehalose (R01557, EC 5.4.99.16). Catalysed by maltose alpha-D-glucosyltransferase / alpha-amylase: treS.
  Maltose => D-Glucose + Amylose. Amylose + n D-Glucose <=> n Maltose (R05196, EC 2.4.1.25). Catalysed by 4-alpha-glucanotransferase: malQ.
  Maltodextrin => Maltose. Maltodextrin + H2O <=> Maltose (R11262, EC 3.2.1.1). Catalysed by maltose alpha-D-glucosyltransferase / alpha-amylase: treS.
  D-Fructose => D-Fructose 6-phosphate. ATP + D-Fructose <=> ADP + D-Fructose 6-phosphate (R00760, EC 2.7.1.4). Catalysed by fructokinase: HNQ25_02220.
  Sucrose <=> D-Fructose + D-Glucose 1-phosphate. Sucrose + Orthophosphate <=> D-Fructose + D-Glucose 1-phosphate (R00803, EC 2.4.1.7). Catalysed by sucrose phosphorylase: gtfA (HNQ25_07745).
  beta-D-Glucoside => D-Glucose. beta-D-Glucoside + H2O <=> D-Glucose + ROH (R03527, EC 3.2.1.21). Catalysed by beta-glucosidase: bglX.

[Compounds on the reference map, across all species]
UDP-glucose; D-Glucose; D-Fructose 6-phosphate; Sucrose; D-Glucose 6-phosphate; D-Fructose; D-Glucose 1-phosphate; Cellobiose; Maltose; Isomaltose; Starch; Dextran; GDP-glucose; ADP-glucose; CDP-glucose; beta-D-Glucose 1-phosphate; alpha,alpha'-Trehalose 6-phosphate; Amylose; Dextrin; Cellulose; beta-D-Glucoside; 1,3-beta-D-Glucan; Cyclomaltodextrin; alpha,alpha-Trehalose; alpha-D-Glucose 1,6-bisphosphate; Levanbiose; Cellodextrin; Maltodextrin; Sucrose 6'-phosphate; Maltose 6'-phosphate; (2,1-beta-D-Fructosyl)n; 6-Phospho-beta-D-glucosyl-(1,4)-D-glucose; 3-Ketosucrose; Levan; 1-alpha-D-[(1->4)-alpha-D-Glucosyl](n-1)-alpha-D-glucopyranoside; Sucrose 6-phosphate; alpha-Maltose 1-phosphate

The pathway described above: Starch and sucrose metabolism - Pseudomonas sediminis
KEGG pathway psej00500
Class: Metabolism > Carbohydrate metabolism

[Related pathways]
  Glycolysis / Gluconeogenesis; Mycolic acid biosynthesis; Amino sugar and nucleotide sugar metabolism
